CTP biosynthesis via de novo pathway in Anaerococcus prevotii DSM 20548

Class: Pyrimidine metabolism. Proteins placed by automatic annotation (unreviewed entries).

Sub-pathway: UDP from UMP (UMPK route)
Step 1 of 1: UMP kinase (EC 2.7.4.22). Genes: pyrH (Apre_0646, C7RGS4)
  UMP + ATP = UDP + ADP [RHEA:24400]
